miR-148-3p/152-3p (seed CAGUGCA)
Mus musculus, TargetScanHuman 8.0

Members: mmu-miR-148a-3p UCAGUGCACUACAGAACUUUGU; mmu-miR-148b-3p UCAGUGCAUCACAGAACUUUGU; mmu-miR-152-3p UCAGUGCAUGACAGAACUUGG

Method: default predictions from seed matches in 3' UTRs; a lower score predicts stronger repression; sites lie in this species' sequence aligned to the human 3' UTR, and genes are matched by the human symbol

Cumulative weighted context++ score -0.4 or lower (115):
Rgma, Hmg20a, Mitf, Chchd4, Cul5, Arpp19, Macroh2a1, Erbb3, Mras, Srsf11, Stx3, Dhrs13, Abca1, C7orf60, Ppp1r10, Pten, Tnrc6a, Tnrc6c, Wnt10b, Hecw2, Glrx5, Pnpla6, Pea15a, Agfg1, Ppp6r1,
Rictor, Cdk19, Arfip1, Cabp7, Elf5, Med12l, Cntn4, Klf6, Esr1, C18orf25, Trak2, Jph3, Plaa, Fxr1, Bicc1, Maf1, Meox2, Gadd45a, Npepl1, Sgcb, Arrdc3, Fam43a, Sgms1, Usp48, Wdr20,
Nrp1, Skp1, Tmsb4x, Gmfb, Fez2, Mmd, Itga5, Errfi1, Ypel3, St8sia3, Vcf1, Hoxc8, Snx27, Pdia3, Wasl, Tent2, USP6, Ythdc2, Ajuba, Elavl4, B4galt5, Nat14, Tgfa, Mnt, Dgcr8,
S1pr1, Snn, Uhmk1, Itga9, Nras, Sos2, Inhbb, C5orf30, Cyth3, St18, Tmem54, Dcp2, Rock1, Qki, Mtmr14, Relch, Cand1, Stam, Nptn, Robo1, Nptx1, Arl6ip1, Barhl2, Arap2, Ucp3,
Eogt, Epn2, Sms, Mdfic, Rab34, C7orf71, C15orf27, Osbpl11, Gpatch8, Stk38l, Cdk5r1, C1galt1, Szrd1, Ubap2l, Btbd3

Score from -0.4 to -0.2 (260):
AC068987.1, Acvr1, Adam10, Adamts18, Adamts5, Adcy2, Ago4, Ahdc1, Akap1, Ammecr1, Ap1g1, Ap4e1, Arfgef1, Arhgap21, Arl8b, Armc5, Atp2a2, Atp2b4, Atp6ap2, Atp7a, Atp8a1, Atxn7l1, Bach2, Baz2b, Bbx,
Bcl2l11, Bcl2l13, Bcl2l2, Bcl7a, Bcl7b, Brpf1, Btaf1, C16orf52, C16orf70, C5orf24, C6orf62, Camsap1, Canx, Ccdc71, Ccdc85a, Ccnf, Cdc25b, Cdk8, Cers5, Chd1, Chd7, Clock, Cluh, Cnot6, Cnr1,
Col2a1, Col4a1, Cpeb4, Cs, Csf1, Cttnbp2nl, D5Ertd579e, Dcun1d3, Ddx6, Dennd4c, Dmrta2, Dmxl1, Dnmt1, Drgx, Dynll2, Dyrk1a, Dyrk1b, E2f3, E2f7, Efnb2, Egr2, Elavl2, Elmo1, Eml2, Emx2,
Erlin1, Esrrg, Fam184a, Fbn1, Fbxl19, Fbxo28, Fcho2, Fmr1, Foxf1, Foxk2, Gap43, Gdf6, Gjd2, Gpcpd1, Gpd2, Gpi1, Gpm6a, Gtf2h1, Hivep1, Hlf, Hmgb3, Hnf4g, Hsp90b1, Hspa4l, Ism1,
Itgb8, Itsn2, Jarid2, Jmy, Kat7, Kdm2b, KIAA1217, Klc2, Klf4, Kmt2a, Lbr, Lcor, Lgalsl, Lin28a, Lipa, Lmbr1l, Lmtk2, Lnpep, Lrch1, Lrfn1, Lrp2, Lrp4, Lrrc41, Ltbp1, Lypd3,
Maf, Mafb, Map2k1, Map3k9, Marchf2, Marchf3, Mboat2, Mdga2, Mdm4, Mgat5, Mlec, Mllt10, Mllt6, Mms19, Mob1b, Mospd1, Mpped2, Msi2, Mtcl1, Mtf1, Mtmr10, Mtmr12, Mtss2, Mybl1, Myo9a,
Naa15, Nat8l, Nceh1, Ndp, Neurl4, Nfya, Nhs, Nog, Nol4, Nova1, Nr2c2ap, Nrarp, Nsg2, Ormdl1, Ostf1, Otud4, Oxsr1, Pabir1, Paqr9, Pbxip1, Pdk4, Pik3r3, Plppr5, Pou3f2, Ppargc1a,
Ppfia2, Ppp1cb, Ppp1r12a, Ppp1r9a, Prdm15, Prickle2, Prkaa1, Prkag2, Prr5l, Prune1, Ptgr3, Ptpn14, Ptpra, Ptprm, Pwwp3b, Rab12, Rala, Ralbp1, Rassf8, Rfx7, Rlim, Rnf38, Rnf44, Rnpepl1, Robo2,
Rph3al, Rsbn1l, Runx1t1, Rybp, Sbf2, Sestd1, Sh2b3, Sik1, Sirt7, Skida1, Slc16a6, Slc25a44, Slc71a2, Sos1, Sox5, Ssr1, Stox2, Stradb, Stt3a, Stxbp5, Styx, Sun2, Synj1, Taf1d, Taf4,
Taf4b, Tbck, Tcf4, Tfrc, Tgfb2, Tgfbr1, Tgif2, Tigd5, Tmed7, Tmem63b, Tmem9b, Tmsb10, Tnfrsf1b, Trps1, Ube2d1, Ube2w, Ubxn1, Ulk3, Unc79, Usp33, Usp47, Vsnl1, Wapl, Xpo4, Zbtb18,
Zc3h12c, Zcchc2, Zdhhc17, Zfp217, Zfp618, Zfp784, Zfp804a, Zfp821, Zfpm2, Znrf1

Score weaker than -0.2, or not scored (202):
Abcb7, Abl2, Ache, Acvr2b, Adam22, Adamts15, Ago1, AL021546.6, Ank2, Ankrd52, Arhgap20, Arhgef12, Arhgef17, Arhgef37, Atg14, Atp11a, Atxn1, Atxn3, B4galt2, Baz2a, Best1, Brwd3, C1orf35, C1orf50, C20orf112,
C6orf222, Cadm1, Calr, Camk2a, Camsap2, Casz1, Cblb, Ccna2, Cd22, Cdc14a, Cdh20, Cdh7, Cdk13, Cfl2, Chd9, Chuk, Cog5, Cpd, Csnk2a1, Cyb5r4, D630045J12Rik, Dcp1a, Dedd, Denr, Dicer1,
Dock6, Dusp1, Dusp3, Dusp8, Eml6, Epha8, Esco1, Etnk1, Etv1, Etv5, Extl3, Fanca, Fbxo11, Fbxo33, Fchsd1, Fign, Fmnl3, Fnbp1l, Fosb, Fubp1, Gatad2b, Gatc, Gpr137c, Gramd1b, Grin2a,
Hipk3, Hivep3, Hnrnpr, Il18bp, Il6st, Ing2, Ino80, Itga1, Itga11, Itpk1, Jmjd1c, Kansl1, Kcnd3, Kdm6b, Kdm7a, KIAA1324L, Klhl18, Kpna1, Kpna6, Lgals8, Limd2, Max, Mecp2, Med1, Met,
Mgat4a, Mier1, Mmp15, Mmp19, Mogs, Mpp2, Mtmr9, Ncam1, Ncoa1, Ncor1, Nfat5, Nfe2l1, Nfix, Nlk, Nova2, Nsd1, Nsd2, Pag1, Pappa, Patl1, Phf20, Phf3, Phip, Pi4k2a, Picalm,
Pigg, Pip4p2, Pla2g15, Plekhh1, Pou4f2, Ppargc1b, Ppp1r9b, Ptprd, Rab10, Rab11b, Rab14, Rab35, Rai14, Raly, Rbfox2, Rbm24, Rcc2, Rmnd5a, RP11-1055B8.7, Rps6ka5, Rpusd1, Rtn3, Rxra, Sbno1, Scn8a,
Serpine1, Sh3bp5, Six4, Slc24a4, Slc2a1, Slc7a11, Slf2, Slitrk3, Smad2, Smarcd1, Smurf2, Snph, Snx17, Snx2, Snx21, Sobp, Sox11, Spry3, Spty2d1, Stard13, Sulf1, Syncrip, Syt1, Tanc1, Tbl1xr1,
Tead1, Tmem11, Tmem127, Tnpo1, Tnrc6b, Tomm70a, Tspan31, Tspoap1, Tubb6, Txnip, Ube2d3, Ube4b, Ugcg, Usp32, Wnt1, Yod1, Ywhab, Zbed4, Zbtb16, Zbtb20, Zbtb7a, Zbtb8a, Zfhx3, Zfp704, Zfyve26,
ZNF274, ZNF469
